One subsystem of AGORA2 Variovorax paradoxus 110B, a genome-scale metabolic model of Variovorax paradoxus 110B, version 2.01: 7 reactions and 15 genes.

reaction | equation | compartment | EC | gene rule | PMID
Sulfate adenyltransferase | ATP + GTP + H2O + sulfate → 5-adenylyl sulfate(2-) + GDP + phosphate + Diphosphate | cytosol | 2.7.7.4 | G369_RS0105300 and G369_RS0105295 | -
AMP,sulfite:(FAD) oxidoreductase | AMP + FAD + 2 H+ + Sulfite ⇌ 5-adenylyl sulfate(2-) + FADH2 | cytosol | 1.8.99.2 | - | -
sulfite reductase (NADPH2) | 3 H2O + Hydrogen sulfide + 3 NADP+ ⇌ 5 H+ + 3 NADPH + Sulfite | cytosol | 1.8.2.2 | G369_RS0105280 and unknown gene | -
Taurine dioxygenase | 2-Oxoglutarate + O2 + Taurine → Aminoacetaldehyde + CO2 + H+ + Sulfite + Succinate | cytosol | 1.14.11.17 | G369_RS0105055 or G369_RS0113820 or G369_RS0134695 | -
FMN-dependent monooxygenase taurine | Reduced FMN + O2 + Taurine → Aminoacetaldehyde + FMN + H2O + H+ + Sulfite | cytosol | - | G369_RS0105100 or G369_RS0117345 or G369_RS0116640 | -
AMP,sulfite:thioredoxin-disulfide oxidoreductase(adenosine-5-phosphosulfate-forming) | H2O + Phosphoadenosine phosphosulfate + Reduced thioredoxin → AMP + 2 H+ + phosphate + Sulfite + Oxidized thioredoxin | cytosol | 1.8.4.10 | G369_RS0105290 and unknown gene | -
Thioredoxin reductase (EC 1.8.1.9) | H+ + NADPH + Oxidized thioredoxin ⇌ NADP+ + Reduced thioredoxin | cytosol | 1.8.1.9 | G369_RS0105880 or G369_RS0112120 or G369_RS0105310 or G369_RS0134355 or G369_RS0108395 | -

Subsystem: Sulfur metabolism